One subsystem of 74940 (GEMsforTrophicLevels), a genome-scale metabolic model of Oncorhynchus tshawytscha: 38 reactions and 18 genes.

reaction | equation | compartment | EC | gene rule | PMID
Acyl Coenzyme A Oxidase | hexacosenoyl-CoA + O2 => H2O2 + trans,cis-2,17-hexacosadienoyl-CoA | peroxisome | 1.3.3.6 | ENSOTSG00005000194 or acox1 or ENSOTSG00005029579 or acox3 | -
Enoyl Coenzyme A Hydratase | H2O + trans,cis-2,17-hexacosadienoyl-CoA => 3(S)-hydroxy-hexacosenoyl-CoA | peroxisome | 4.2.1.17 | (LOC112256902 or hadhab) and (ENSOTSG00005018126 or ENSOTSG00005019144 or ENSOTSG00005021033 or ENSOTSG00005021121) and (LOC112228024 or LOC112215615) and ehhadh | -
3-Hydroxyacyl Coenzyme A Dehydrogenase | 3(S)-hydroxy-hexacosenoyl-CoA + NAD+ => 3-oxo-hexacosenoyl-CoA + H+ + NADH | peroxisome | 1.1.1.35, 1.1.1.211 | (hsd17b4 or LOC112264155) and acaa1 and ehhadh | -
Acetyl Coenzyme A C-Acyltransferase | 3-oxo-hexacosenoyl-CoA + CoA => (15Z)-tetracosenoyl-CoA + acetyl-CoA | peroxisome | 2.3.1.16 | (LOC112257528 or myo5b) and acaa1 | -
Acyl Coenzyme A Oxidase | (15Z)-tetracosenoyl-CoA + O2 => H2O2 + trans,cis-2,15-tetracosadienoyl-CoA | peroxisome | 1.3.3.6 | ENSOTSG00005000194 or acox1 or ENSOTSG00005029579 or acox3 | -
Enoyl Coenzyme A Hydratase | H2O + trans,cis-2,15-tetracosadienoyl-CoA => 3(S)-hydroxy-cis-15-tetracosaenoyl-CoA | peroxisome | 4.2.1.17 | (LOC112256902 or hadhab) and (ENSOTSG00005018126 or ENSOTSG00005019144 or ENSOTSG00005021033 or ENSOTSG00005021121) and (LOC112228024 or LOC112215615) and ehhadh | -
3-Hydroxyacyl Coenzyme A Dehydrogenase | 3(S)-hydroxy-cis-15-tetracosaenoyl-CoA + NAD+ => 3-oxo-cis-15-tetracosaenoyl-CoA + H+ + NADH | peroxisome | 1.1.1.35, 1.1.1.211 | (hsd17b4 or LOC112264155) and acaa1 and ehhadh | -
Acetyl Coenzyme A C-Acyltransferase | 3-oxo-cis-15-tetracosaenoyl-CoA + CoA => (13Z)-docosenoyl-CoA + acetyl-CoA | peroxisome | 2.3.1.16 | (LOC112257528 or myo5b) and acaa1 | -
Acyl Coenzyme A Oxidase | (13Z)-docosenoyl-CoA + O2 => H2O2 + trans,cis-2,13-docosadienoyl-CoA | peroxisome | 1.3.3.6 | ENSOTSG00005000194 or acox1 or ENSOTSG00005029579 or acox3 | -
Enoyl Coenzyme A Hydratase | H2O + trans,cis-2,13-docosadienoyl-CoA => 3(S)-hydroxy-13-cis-docosenoyl-CoA | peroxisome | 4.2.1.17 | (LOC112256902 or hadhab) and (ENSOTSG00005018126 or ENSOTSG00005019144 or ENSOTSG00005021033 or ENSOTSG00005021121) and (LOC112228024 or LOC112215615) and ehhadh | -
3-Hydroxyacyl Coenzyme A Dehydrogenase | 3(S)-hydroxy-13-cis-docosenoyl-CoA + NAD+ => 3-oxo-13cis-docosenoyl-CoA + H+ + NADH | peroxisome | 1.1.1.35, 1.1.1.211 | (hsd17b4 or LOC112264155) and acaa1 and ehhadh | -
Acetyl Coenzyme A C-Acyltransferase | 3-oxo-13cis-docosenoyl-CoA + CoA => (11Z)-eicosenoyl-CoA + acetyl-CoA | peroxisome | 2.3.1.16 | (LOC112257528 or myo5b) and acaa1 | -
Acyl Coenzyme A Oxidase | (11Z)-eicosenoyl-CoA + O2 => H2O2 + trans,cis-2,11-eicosadienoyl-CoA | peroxisome | 1.3.3.6 | ENSOTSG00005000194 or acox1 or ENSOTSG00005029579 or acox3 | -
Enoyl Coenzyme A Hydratase | H2O + trans,cis-2,11-eicosadienoyl-CoA => 3(S)-hydroxy-11-cis-eicosenoyl-CoA | peroxisome | 4.2.1.17 | (LOC112256902 or hadhab) and (ENSOTSG00005018126 or ENSOTSG00005019144 or ENSOTSG00005021033 or ENSOTSG00005021121) and (LOC112228024 or LOC112215615) and ehhadh | -
3-Hydroxyacyl Coenzyme A Dehydrogenase | 3(S)-hydroxy-11-cis-eicosenoyl-CoA + NAD+ => 3-oxo-11-cis-eicosenoyl-CoA + H+ + NADH | peroxisome | 1.1.1.35, 1.1.1.211 | (hsd17b4 or LOC112264155) and acaa1 and ehhadh | -
Acetyl Coenzyme A C-Acyltransferase | 3-oxo-11-cis-eicosenoyl-CoA + CoA => acetyl-CoA + oleoyl-CoA | peroxisome | 2.3.1.16 | (LOC112257528 or myo5b) and acaa1 | -
Acyl Coenzyme A Oxidase | O2 + oleoyl-CoA => H2O2 + trans,cis-octadeca-2,9-dienoyl-CoA | peroxisome | 1.3.3.6 | ENSOTSG00005000194 or acox1 or ENSOTSG00005029579 or acox3 | -
Enoyl Coenzyme A Hydratase | H2O + trans,cis-octadeca-2,9-dienoyl-CoA => (S)-3-hydroxyoleyleoyl-CoA | peroxisome | 4.2.1.17 | (LOC112256902 or hadhab) and (ENSOTSG00005018126 or ENSOTSG00005019144 or ENSOTSG00005021033 or ENSOTSG00005021121) and (LOC112228024 or LOC112215615) and ehhadh | -
3-Hydroxyacyl Coenzyme A Dehydrogenase | (S)-3-hydroxyoleyleoyl-CoA + NAD+ => 3-oxooleoyl-CoA + H+ + NADH | peroxisome | 1.1.1.35, 1.1.1.211 | (hsd17b4 or LOC112264155) and acaa1 and ehhadh | -
Acetyl Coenzyme A C-Acyltransferase | 3-oxooleoyl-CoA + CoA => 7-hexadecenoyl-CoA + acetyl-CoA | peroxisome | 2.3.1.16 | (LOC112257528 or myo5b) and acaa1 | -
Acyl Coenzyme A Oxidase | 7-hexadecenoyl-CoA + O2 => H2O2 + trans,cis-hexadeca-2,7-dienoyl-CoA | peroxisome | 1.3.3.6 | ENSOTSG00005000194 or acox1 or ENSOTSG00005029579 or acox3 | 1047780, 8973539, 11135616
Enoyl Coenzyme A Hydratase | H2O + trans,cis-hexadeca-2,7-dienoyl-CoA => (S)-3-hydroxy-7-hexadecenoyl-CoA | peroxisome | 4.2.1.17 | (LOC112256902 or hadhab) and (ENSOTSG00005018126 or ENSOTSG00005019144 or ENSOTSG00005021033 or ENSOTSG00005021121) and (LOC112228024 or LOC112215615) and ehhadh | 9920399, 10407780, 9568246, 7923814
3-Hydroxyacyl Coenzyme A Dehydrogenase | (S)-3-hydroxy-7-hexadecenoyl-CoA + NAD+ => 3-oxo-7-hexadecenoyl-CoA + H+ + NADH | peroxisome | 1.1.1.35, 1.1.1.211 | (hsd17b4 or LOC112264155) and acaa1 and ehhadh | 7923814, 8319713, 11427448, 9920399
Acetyl Coenzyme A C-Acyltransferase | 3-oxo-7-hexadecenoyl-CoA + CoA => 5-tetradecenoyl-CoA + acetyl-CoA | peroxisome | 2.3.1.16 | (LOC112257528 or myo5b) and acaa1 | 7923814, 9920399, 9568246
Acyl Coenzyme A Oxidase | 5-tetradecenoyl-CoA + O2 => H2O2 + trans,cis-myristo-2,5-dienoyl-CoA | peroxisome | 1.3.3.6 | ENSOTSG00005000194 or acox1 or ENSOTSG00005029579 or acox3 | 1047780, 8973539, 11135616
Enoyl Coenzyme A Hydratase | H2O + trans,cis-myristo-2,5-dienoyl-CoA => cis-(3S)-hydroxytetradec-5-enoyl-CoA | peroxisome | 4.2.1.17 | (LOC112256902 or hadhab) and (ENSOTSG00005018126 or ENSOTSG00005019144 or ENSOTSG00005021033 or ENSOTSG00005021121) and (LOC112228024 or LOC112215615) and ehhadh | 9568246, 7923814, 9920399, 10407780
3-Hydroxyacyl Coenzyme A Dehydrogenase | cis-(3S)-hydroxytetradec-5-enoyl-CoA + NAD+ => 3-oxomyrist-5-enoyl-CoA + H+ + NADH | peroxisome | 1.1.1.35, 1.1.1.211 | (hsd17b4 or LOC112264155) and acaa1 and ehhadh | 8319713, 11427448, 9920399, 7923814
Acetyl Coenzyme A C-Acyltransferase | 3-oxomyrist-5-enoyl-CoA + CoA => (3Z)-dodecenoyl-CoA + acetyl-CoA | peroxisome | 2.3.1.16 | (LOC112257528 or myo5b) and acaa1 | 9920399, 9568246, 7923814
HMR_3355 | (2E)-dodecenoyl-CoA <=> (3Z)-dodecenoyl-CoA | peroxisome | 5.3.3.8 | (LOC112256902 or hadhab) and (ENSOTSG00005018126 or ENSOTSG00005019144 or ENSOTSG00005021033 or ENSOTSG00005021121) and (LOC112228024 or LOC112215615) and ehhadh | 8486162
HMR_3364 | O2 + palmitoleoyl-CoA => H2O2 + trans,cis-hexadeca-2,9-dienoyl-CoA | peroxisome | 1.3.3.6 | ENSOTSG00005000194 or acox1 or ENSOTSG00005029579 or acox3 | 1047780, 8973539, 11135616
HMR_3365 | H2O + trans,cis-hexadeca-2,9-dienoyl-CoA => (S)-3-hydroxypalmitoleoyl-CoA | peroxisome | 4.2.1.17 | (LOC112256902 or hadhab) and (ENSOTSG00005018126 or ENSOTSG00005019144 or ENSOTSG00005021033 or ENSOTSG00005021121) and (LOC112228024 or LOC112215615) and ehhadh | 9920399, 10407780, 9568246, 7923814
HMR_3367 | (S)-3-hydroxypalmitoleoyl-CoA + NAD+ => 3-oxopalmitoleoyl-CoA + H+ + NADH | peroxisome | 1.1.1.35, 1.1.1.211 | (hsd17b4 or LOC112264155) and acaa1 and ehhadh | 7923814, 8319713, 11427448, 9920399
HMR_3368 | 3-oxopalmitoleoyl-CoA + CoA => (7Z)-tetradecenoyl-CoA + acetyl-CoA | peroxisome | 2.3.1.16 | (LOC112257528 or myo5b) and acaa1 | 7923814, 9920399, 9568246
HMR_3369 | (7Z)-tetradecenoyl-CoA + O2 => H2O2 + trans,cis-myristo-2,7-dienoyl-CoA | peroxisome | 1.3.3.6 | ENSOTSG00005000194 or acox1 or ENSOTSG00005029579 or acox3 | 1047780, 8973539, 11135616
HMR_3370 | H2O + trans,cis-myristo-2,7-dienoyl-CoA => cis-(3S)-hydroxytetradec-7-enoyl-CoA | peroxisome | 4.2.1.17 | (LOC112256902 or hadhab) and (ENSOTSG00005018126 or ENSOTSG00005019144 or ENSOTSG00005021033 or ENSOTSG00005021121) and (LOC112228024 or LOC112215615) and ehhadh | 9568246, 7923814, 9920399, 10407780
HMR_3372 | cis-(3S)-hydroxytetradec-7-enoyl-CoA + NAD+ => 3-oxomyrist-7-enoyl-CoA + H+ + NADH | peroxisome | 1.1.1.35, 1.1.1.211 | (hsd17b4 or LOC112264155) and acaa1 and ehhadh | 8319713, 11427448, 9920399, 7923814
HMR_3373 | 3-oxomyrist-7-enoyl-CoA + CoA => (5Z)-dodecenoyl-CoA + acetyl-CoA | peroxisome | 2.3.1.16 | (LOC112257528 or myo5b) and acaa1 | 9920399, 9568246, 7923814
HMR_3375 | (2E)-dodecenoyl-CoA <=> (5Z)-dodecenoyl-CoA | peroxisome | 5.3.3.8 | (LOC112256902 or hadhab) and (ENSOTSG00005018126 or ENSOTSG00005019144 or ENSOTSG00005021033 or ENSOTSG00005021121) and (LOC112228024 or LOC112215615) and ehhadh | -

Genes: ENSOTSG00005000194, acox1, ENSOTSG00005029579, acox3, LOC112256902, hadhab, ENSOTSG00005018126, ENSOTSG00005019144, ENSOTSG00005021033, ENSOTSG00005021121, LOC112228024, LOC112215615, ehhadh, hsd17b4, LOC112264155, acaa1, LOC112257528, myo5b

Subsystem: Beta oxidation of unsaturated fatty acids (n-9) (peroxisomal)